NAD(+) biosynthesis in Haloflavibacter putidus

Class: Cofactor biosynthesis. Proteins placed by automatic annotation (unreviewed entries).

Sub-pathway: iminoaspartate from L-aspartate (oxidase route)
Step 1 of 1: L-aspartate oxidase (EC 1.4.3.16). Genes: nadB (FKR84_10195, A0A507ZHL9)
  L-aspartate + O2 = iminosuccinate + H2O2 [RHEA:25876]

Sub-pathway: nicotinate D-ribonucleotide from nicotinate
Step 1 of 1: nicotinate phosphoribosyltransferase (EC 6.3.4.21). Genes: FKR84_10290 (A0A507ZIH5)
  5-phospho-alpha-D-ribose 1-diphosphate + nicotinate + ATP + H2O = nicotinate beta-D-ribonucleotide + ADP + phosphate + diphosphate [RHEA:36163]

Sub-pathway: quinolinate from L-kynurenine
Step 1 of 3: kynurenine 3-monooxygenase (EC 1.14.13.9). Genes: kmo (FKR84_07680, A0A507ZZ38)
  L-kynurenine + NADPH + O2 + H(+) = 3-hydroxy-L-kynurenine + NADP(+) + H2O [RHEA:20545]
Step 2 of 3: kynureninase (EC 3.7.1.3). Genes: kynU (FKR84_07675, A0A507ZQH3)
  L-kynurenine + H2O = anthranilate + L-alanine + H(+) [RHEA:16813]
  3-hydroxy-L-kynurenine + H2O = 3-hydroxyanthranilate + L-alanine + H(+) [RHEA:25143]
Step 3 of 3: 3-hydroxyanthranilate 3,4-dioxygenase (EC 1.13.11.6). Genes: nbaC (FKR84_00865, A0A507ZYM2)
  3-hydroxyanthranilate + O2 = (2Z,4Z)-2-amino-3-carboxymuconate 6-semialdehyde [RHEA:17953]

Sub-pathway: quinolinate from iminoaspartate
Step 1 of 1: quinolinate synthase (EC 2.5.1.72). Genes: nadA (FKR84_10190, A0A507ZIF6)
  iminosuccinate + dihydroxyacetone phosphate = quinolinate + phosphate + 2 H2O + H(+) [RHEA:25888]

Sub-pathway: nicotinate D-ribonucleotide from quinolinate
Step 1 of 1: nicotinate-nucleotide diphosphorylase (carboxylating) (EC 2.4.2.19). Genes: nadC (FKR84_06865, A0A507ZP93)
  nicotinate beta-D-ribonucleotide + CO2 + diphosphate = quinolinate + 5-phospho-alpha-D-ribose 1-diphosphate + 2 H(+) [RHEA:12733]

Sub-pathway: deamido-NAD(+) from nicotinate D-ribonucleotide
Step 1 of 1: nicotinate-nucleotide adenylyltransferase (EC 2.7.7.18). Genes: nadD (FKR84_00735, A0A508A0R8)
  nicotinate beta-D-ribonucleotide + ATP + H(+) = deamido-NAD(+) + diphosphate [RHEA:22860]

Sub-pathway: NAD(+) from deamido-NAD(+) (ammonia route)
Step 1 of 1: NAD(+) synthase (EC 6.3.1.5). Genes: nadE (FKR84_04930, A0A507ZVW7)
  deamido-NAD(+) + NH4(+) + ATP = AMP + diphosphate + NAD(+) + H(+) [RHEA:21188]
